Glycerol degradation via glycerol kinase pathway in Jejuibacter calystegiae

Class: Polyol metabolism. Proteins placed by automatic annotation (unreviewed entries).

Sub-pathway: sn-glycerol 3-phosphate from glycerol
Step 1 of 1: glycerol kinase (EC 2.7.1.30). Genes: glpK (FEM41_06265, A0A4P8YFC5)
  glycerol + ATP = sn-glycerol 3-phosphate + ADP + H(+) [RHEA:21644]
